Methylglyoxal Metabolism in Nitrosococcus oceani ATCC 19707
Subsystem of EMBL GEMs Nitrosococcus oceani ATCC 19707, a genome-scale metabolic model of Nitrosococcus oceani ATCC 19707. It holds 4 reactions and 3 genes.
The model file names no subsystems; reactions are grouped by the subsystem or pathway that their identifiers have in BiGG, VMH, KEGG or MetaCyc, so a group may be only a fragment of its pathway.

reaction | equation | compartment | EC | gene rule | PMID
Methylglyoxal synthase | Dihydroxyacetone phosphate → Methylglyoxal + Phosphate | cytosol | 4.2.3.3 | WP_011330660.1 (can also be spontaneous) | -
L-Lactaldehyde:NADP+ 1-oxidoreductase | H+ + Methylglyoxal + NADPH → L-Lactaldehyde + NADP+ | cytosol | 1.2.1.49 | - | -
Lactoylglutathione lyase | Reduced glutathione + Methylglyoxal → (R)-S-Lactoylglutathione | cytosol | 4.4.1.5 | WP_011331033.1 | -
Hydroxyacylglutathione hydrolase | H2O + (R)-S-Lactoylglutathione → Reduced glutathione + H+ + D-Lactate | cytosol | 3.1.2.6 | WP_011330687.1 | -